Prostaglandin biosynthesis in Patagioenas fasciata monilis

Class: Lipid metabolism. Proteins placed by automatic annotation (unreviewed entries).

Member: prostaglandin-E synthase (EC 5.3.99.3). Genes: PTGES2 (AV530_002047, A0A1V4J6F8)
  prostaglandin H2 = prostaglandin E2 [RHEA:12893]
  prostaglandin H2 = (12S)-hydroxy-(5Z,8E,10E)-heptadecatrienoate + malonaldehyde [RHEA:48644]
Member. Genes: PTGS2 (AV530_019783, A0A1V4JZ94)
  (9Z,12Z)-octadecadienoate + AH2 + O2 = (13S)-hydroxy-(9Z,11E)-octadecadienoate + A + H2O [RHEA:75451]
  (9Z,12Z)-octadecadienoate + AH2 + O2 = (13R)-hydroxy-(9Z,11E)-octadecadienoate + A + H2O [RHEA:75455]
  (9Z,12Z)-octadecadienoate + AH2 + O2 = (9S)-hydroxy-(10E,12Z)-octadecadienoate + A + H2O [RHEA:75459]
  (9Z,12Z)-octadecadienoate + AH2 + O2 = (9R)-hydroxy-(10E,12Z)-octadecadienoate + A + H2O [RHEA:75447]
Member. Genes: PTGS1 (AV530_001893, A0A1V4J5W1)
  (9Z,12Z)-octadecadienoate + AH2 + O2 = (9S)-hydroxy-(10E,12Z)-octadecadienoate + A + H2O [RHEA:75459]
  (9Z,12Z)-octadecadienoate + AH2 + O2 = (9R)-hydroxy-(10E,12Z)-octadecadienoate + A + H2O [RHEA:75447]
  (9Z,12Z)-octadecadienoate + AH2 + O2 = (13S)-hydroxy-(9Z,11E)-octadecadienoate + A + H2O [RHEA:75451]
  (9Z,12Z)-octadecadienoate + AH2 + O2 = (13R)-hydroxy-(9Z,11E)-octadecadienoate + A + H2O [RHEA:75455]
